A KEGG organism pathway
Organism: Polaribacter reichenbachii (Prokaryotes > Bacteria > Bacteroidota > Polaribacter)
Projected from a reference pathway through KEGG orthologs, so not all of it need apply to this organism.
Only part of this genome's gene assignments is listed here.

[Reactions]
- di-trans,poly-cis-Undecaprenyl diphosphate => di-trans,poly-cis-Undecaprenyl phosphate. di-trans,poly-cis-Undecaprenyl diphosphate + H2O <=> di-trans,poly-cis-Undecaprenyl phosphate + Orthophosphate (R05627, EC 3.6.1.27). Catalysed by undecaprenyl-diphosphatase: BW723_07250; undecaprenyl-diphosphatase: BW723_12110.

Name of this pathway: Teichoic acid biosynthesis - Polaribacter reichenbachii
KEGG pathway prn00552
Class: Metabolism > Glycan biosynthesis and metabolism
